Organism: Salegentibacter flavus. Proteins placed by automatic annotation (unreviewed entries).

Member: apolipoprotein N-acyltransferase (EC 2.3.1.269). Genes: lnt (SAMN05660413_00557, A0A1I4Y622)
  N-terminal S-1,2-diacyl-sn-glyceryl-L-cysteinyl-[lipoprotein] + a glycerophospholipid = N-acyl-S-1,2-diacyl-sn-glyceryl-L-cysteinyl-[lipoprotein] + a 2-acyl-sn-glycero-3-phospholipid + H(+) [RHEA:48228]

Pathway: lipoprotein biosynthesis (N-acyl transfer) (protein modification) in Salegentibacter flavus.
